Target: Fbll1
Organism: Mus musculus (translated from human by orthology)
Evidence: text mining, prediction, high-throughput screens or automatic expansion of pathway diagrams; not curated as such by hand
Identifier: Q80WS3
Protein name: RNA 2'-O-methyltransferase FBLL1

Text-mined or predicted regulation:
Transcription factors without a cited paper, each regulates transcription of Fbll1: Cebpa [PAZAR, DoRothEA confidence D]